Tricarboxylic acid cycle in Haloarcula vallismortis ATCC 29715

Class: Carbohydrate metabolism. Proteins placed by automatic annotation (unreviewed entries).

Sub-pathway: (S)-malate from fumarate
Step 1 of 1: fumarate hydratase (EC 4.2.1.2). Genes: fumC (C437_20022, M0IW91)
  (S)-malate = fumarate + H2O [RHEA:12460]

Sub-pathway: isocitrate from oxaloacetate
Step 1 of 2: citrate synthase (unknown stereospecificity) (EC 2.3.3.16); citrate (Si)-synthase (EC 2.3.3.1). Genes: C437_08464 (M0JKA5)
  oxaloacetate + acetyl-CoA + H2O = citrate + CoA + H(+) [RHEA:16845]

Sub-pathway: succinate from succinyl-CoA (ligase route)
Step 1 of 1: succinate--CoA ligase (ADP-forming) (EC 6.2.1.5); succinate--CoA ligase (GDP-forming) (EC 6.2.1.4). Genes: sucD (C437_04476, M0JLZ0), sucC (C437_04481, M0JP78)
  succinate + ATP + CoA = succinyl-CoA + ADP + phosphate [RHEA:17661]
  GTP + succinate + CoA = succinyl-CoA + GDP + phosphate [RHEA:22120]
